# Protein modification > S-nitrosylation

Organism: Petunia axillaris
Source: MapMan bin assignment (PLAZA 5.0)

Protein modification > S-nitrosylation > S-nitrosoglutathione reductase (GSNOR) (1):
Peaxi162Scf00043g00215

Protein modification > S-nitrosylation > protein-S-nitrosothiol reductase (TRX5) (3):
Peaxi162Scf00189g00119, Peaxi162Scf00084g01116, Peaxi162Scf00189g00118

Identifier: 18.7
Parent bin: Protein modification
Child terms with annotated genes: Protein modification > S-nitrosylation > S-nitrosoglutathione reductase (GSNOR) (1); Protein modification > S-nitrosylation > protein-S-nitrosothiol reductase (TRX5) (3)
